D-allose degradation in Escherichia coli CFT073

Class: Carbohydrate degradation. Proteins placed by automatic annotation (unreviewed entries).

Member: allose kinase (EC 2.7.1.55). Genes: yjcT (c5090, A0A0H2VD93)
  D-allose + ATP = D-allose 6-phosphate + ADP + H(+) [RHEA:14805]
Member. Genes: yjcU (c5091, A0A0H2VET7)
  D-allulose 6-phosphate = keto-D-fructose 6-phosphate [RHEA:28426]
